Glycerolipid metabolism - Nanorana parkeri (Xizang Plateau frog)
KEGG pathway npr00561
Organism: Nanorana parkeri (Xizang Plateau frog) (Eukaryotes > Animals > Amphibians > Anura)
Genes are placed on KEGG's reference pathway by orthology. The organism may not use every step.
Class: Metabolism > Lipid metabolism

Triacylglycerol biosynthesis (module M00089, complete in this genome):
Step 1: sn-Glycerol 3-phosphate => 1-Acyl-sn-glycerol 3-phosphate. sn-Glycerol 3-phosphate + Acyl-CoA <=> 1-Acyl-sn-glycerol 3-phosphate + CoA (R00851, EC 2.3.1.15). Catalysed by glycerol-3-phosphate O-acyltransferase 1/2: GPAT2 (108797678), GPAM (108802399); glycerol-3-phosphate O-acyltransferase 3/4: GPAT4 (108792828), GPAT3 (108794865).
Step 2: 1-Acyl-sn-glycerol 3-phosphate => Phosphatidate. Phosphatidate + CoA <=> 1-Acyl-sn-glycerol 3-phosphate + Acyl-CoA (R02241, EC 2.3.1.51). Catalysed by lysophosphatidate acyltransferase: AGPAT1 (108786548), AGPAT2 (108790233), 108795775; lysocardiolipin and lysophospholipid acyltransferase: LCLAT1 (108796714); lysophospholipid acyltransferase 1/2: MBOAT1 (108786393), 108786629, MBOAT2 (108789864); lysophosphatidic acid acyltransferase / lysophosphatidylinositol acyltransferase: AGPAT4 (108795047), AGPAT3 (108803654); lysophosphatidiate acyltransferase: 108796165, 108801115.
Step 3: Phosphatidate => 1,2-Diacyl-sn-glycerol. Phosphatidate + H2O <=> 1,2-Diacyl-sn-glycerol + Orthophosphate (R02239, EC 3.1.3.4). Catalysed by phospholipid phosphatase: PLPP3 (108788162), PLPP2 (108791241), 108791487, PLPP1 (108796685); phosphatidate phosphatase LPIN: LPIN2 (108784937), 108787967, LPIN1 (108788601); diacylglycerol diphosphate phosphatase / phosphatidate phosphatase: PLPP4 (108795391), PLPP5 (108800419).
Step 4: 1,2-Diacyl-sn-glycerol => Triacylglycerol. Triacylglycerol + CoA <=> 1,2-Diacyl-sn-glycerol + Acyl-CoA (R02251, EC 2.3.1.20). Catalysed by diacylglycerol O-acyltransferase 1: DGAT1 (108799410); diacylglycerol O-acyltransferase 2: 108785624, DGAT2 (108792522), MOGAT3 (108795426), 108796935.

Acylglycerol degradation (module M00098, complete in this genome):
Step 1: Triacylglycerol => 1,2-Diacyl-sn-glycerol. Triacylglycerol + H2O <=> 1,2-Diacyl-sn-glycerol + Fatty acid (R02250, EC 3.1.1.3). Catalysed by bile salt-stimulated lipase: 108793318, 108793322; patatin-like phospholipase domain-containing protein 3: 108784582; pancreatic triacylglycerol lipase: 108800216; pancreatic lipase-related protein 1: 108800215; patatin-like phospholipase domain-containing protein 2: PNPLA2 (108794583); hepatic triacylglycerol lipase: LIPC (108789822); endothelial lipase: LIPG (108790697).
Step 2: 1,2-Diacyl-sn-glycerol => 1-Acylglycerol. 1,2-Diacyl-sn-glycerol + H2O <=> 1-Acylglycerol + Fatty acid (R02687, EC 3.1.1.3). Catalysed by bile salt-stimulated lipase: 108793318, 108793322; patatin-like phospholipase domain-containing protein 3: 108784582; pancreatic triacylglycerol lipase: 108800216; pancreatic lipase-related protein 1: 108800215; patatin-like phospholipase domain-containing protein 2: PNPLA2; hepatic triacylglycerol lipase: LIPC; endothelial lipase: LIPG.
Step 3: 1-Acylglycerol => Glycerol. 1-Acylglycerol + H2O <=> Glycerol + Fatty acid (R01351, EC 3.1.1.23). Catalysed by acylglycerol lipase: MGLL (108784983); abhydrolase domain-containing protein 16A: ABHD16A (108790385).

Further reactions:
- Glycerol => sn-Glycerol 3-phosphate. ATP + Glycerol <=> ADP + sn-Glycerol 3-phosphate (R00847, EC 2.7.1.30). Catalysed by glycerol kinase: GK (108790771).
- 1-Acylglycerol => 1-Acyl-sn-glycerol 3-phosphate. ATP + 1-Acylglycerol <=> ADP + 1-Acyl-sn-glycerol 3-phosphate (R02757, EC 2.7.1.94). Catalysed by acylglycerol kinase: AGK (108793038).
- 1-Acylglycerol => 1,2-Diacyl-sn-glycerol. Acyl-CoA + 1-Acylglycerol <=> CoA + 1,2-Diacyl-sn-glycerol (R03755, EC 2.3.1.22). Catalysed by 2-acylglycerol O-acyltransferase 1: MOGAT1 (108796932); DGAT1/2-independent enzyme synthesizing storage lipids: TMEM68 (108789969).
- 1,2-Diacyl-sn-glycerol => Phosphatidate. ATP + 1,2-Diacyl-sn-glycerol <=> ADP + Phosphatidate (R02240, EC 2.7.1.107). Catalysed by diacylglycerol kinase (ATP): DGKE (108785070), DGKB (108788015), DGKI (108788726), DGKH (108790251), DGKA (108790519), DGKD (108793043), DGKQ (108796650), DGKZ (108797321).
- Digalactosyl-diacylglycerol => 1,2-Diacyl-3-beta-D-galactosyl-sn-glycerol. Digalactosyl-diacylglycerol + H2O <=> 1,2-Diacyl-3-beta-D-galactosyl-sn-glycerol + D-Galactose (R04470, EC 3.2.1.22). Catalysed by alpha-galactosidase: GLA (108805024).
- Triacylglycerol => Fatty acid + 1,2-Diacyl-sn-glycerol. Glycerol + Fatty acid <=> Triacylglycerol (R01350, EC 3.1.1.34). Catalysed by lipoprotein lipase: LPL (108804916).
- 1-Acylglycerol => 1,2-Diacyl-sn-glycerol. 2,3-Dehydroacyl-CoA + 1-Acylglycerol <=> CoA + 1,2-Diacyl-sn-glycerol (R03756, EC 2.3.1.22). Catalysed by 2-acylglycerol O-acyltransferase 1: MOGAT1; DGAT1/2-independent enzyme synthesizing storage lipids: TMEM68.
- Glycerone => Glycerone phosphate. ATP + Glycerone <=> ADP + Glycerone phosphate (R01011, EC 2.7.1.29). Catalysed by triose/dihydroxyacetone kinase / FAD-AMP lyase (cyclizing): TKFC (108794171).
- Glycerol <=> D-Glyceraldehyde. Glycerol + NAD+ <=> D-Glyceraldehyde + NADH + H+ (R01036, EC 1.1.1.21). Catalysed by aldehyde reductase: AKR1B1 (108789955).
- D-Glyceraldehyde <=> D-Glycerate. D-Glyceraldehyde + NAD+ + H2O <=> D-Glycerate + NADH + H+ (R01752, EC 1.2.1.3). Catalysed by aldehyde dehydrogenase (NAD+): ALDH2 (108788543), ALDH3A2 (108791076), ALDH1B1 (108799809), ALDH16A1 (108801638); aldehyde dehydrogenase family 9 member A1: ALDH9A1 (108798628); aldehyde dehydrogenase family 7 member A1: ALDH7A1 (108799792).
- D-Glycerate => 2-Phospho-D-glycerate. D-Glycerate + ATP <=> 2-Phospho-D-glycerate + ADP (R08572, EC 2.7.1.165). Catalysed by glycerate 2-kinase: GLYCTK (108793425).
- Glycerol <=> D-Glyceraldehyde. Glycerol + NADP+ <=> D-Glyceraldehyde + NADPH + H+ (R01041, EC 1.1.1.2, 1.1.1.21). Catalysed by alcohol dehydrogenase (NADP+): AKR1A1 (108802784); aldehyde reductase: AKR1B1.

Modules complete in this genome:
- Acylglycerol degradation (M00098)
- Triacylglycerol biosynthesis (M00089)
